Carbon fixation pathways in prokaryotes - Chryseobacterium chendengshani
KEGG pathway cchn00720
Organism: Chryseobacterium chendengshani (Prokaryotes > Bacteria > Bacteroidota > Chryseobacterium)
Projected from a reference pathway through KEGG orthologs, so not all of it need apply to this organism.
Only part of this genome's gene assignments is listed here.
Class: Metabolism > Energy metabolism

Reactions
Fumarate <=> (S)-Malate. (S)-Malate <=> Fumarate + H2O (R01082, EC 4.2.1.2). Catalysed by fumarate hydratase, class II: fumC (K0U91_07380).
Succinate => Succinyl-CoA. ATP + Succinate + CoA <=> ADP + Orthophosphate + Succinyl-CoA (R00405, EC 6.2.1.5). Catalysed by succinyl-CoA synthetase alpha subunit: sucD (K0U91_10490).
Acetate => Acetyl-CoA. ATP + Acetate + CoA <=> AMP + Diphosphate + Acetyl-CoA (R00235, EC 6.2.1.1). Catalysed by acetyl-CoA synthetase: acs (K0U91_15680).
